Riboflavin biosynthesis in Prevotella pectinovora

Class: Cofactor biosynthesis. Proteins placed by automatic annotation (unreviewed entries).

Sub-pathway: 2-hydroxy-3-oxobutyl phosphate from D-ribulose 5-phosphate
Step 1 of 1: 3,4-dihydroxy-2-butanone-4-phosphate synthase (EC 4.1.99.12); GTP cyclohydrolase II (EC 3.5.4.25). Genes: ribBA (ST44_11990, A0A0D0IR21)
  D-ribulose 5-phosphate = (2S)-2-hydroxy-3-oxobutyl phosphate + formate + H(+) [RHEA:18457]
  GTP + 4 H2O = 2,5-diamino-6-hydroxy-4-(5-phosphoribosylamino)-pyrimidine + formate + 2 phosphate + 3 H(+) [RHEA:23704]

Sub-pathway: riboflavin from 2-hydroxy-3-oxobutyl phosphate and 5-amino-6-(D-ribitylamino)uracil
Step 1 of 2: 6,7-dimethyl-8-ribityllumazine synthase (EC 2.5.1.78). Genes: ribH (ST44_05730, A0A0D0IWB2)
  (2S)-2-hydroxy-3-oxobutyl phosphate + 5-amino-6-(D-ribitylamino)uracil = 6,7-dimethyl-8-(1-D-ribityl)lumazine + phosphate + 2 H2O + H(+) [RHEA:26152]

Not placed at a step:
Other members. Genes: ST44_06620 (A0A0D0IZP7)
